One subsystem of Gut microbiome atlas model msp_0622, a genome-scale metabolic model of unclassified Christensenellaceae-Catabacteriaceae (metagenomic species pangenome msp_0622): 16 reactions.
The model file names no subsystems; reactions are grouped by the subsystem or pathway that their identifiers have in BiGG, VMH, KEGG or MetaCyc, so a group may be only a fragment of its pathway.

1. NAD+ phosphohydrolase, EC 3.6.1.22, 3.6.1.9
   H2O + NAD → AMP + Nicotinamide ribonucleotide  (cytosol)

2. ATP:nicotinamide-nucleotide adenylyltransferase, EC 2.7.7.1, 2.7.7.18
   ATP + Nicotinamide ribonucleotide ⇌ NAD + PPi  (cytosol)

3. Nicotinamide-D-ribonucleotide amidohydrolase, EC 3.5.1.42
   H2O + Nicotinamide ribonucleotide → NH3 + Nicotinate ribonucleotide  (cytosol)

4. Nicotinate D-ribonucleotide:pyrophosphate phosphoribosyltransferase, EC 2.4.2.11
   PPi + Nicotinate ribonucleotide ⇌ H+ + PRPP + Niacin  (cytosol)

5. Nicotinate D-ribonucleoside:orthophosphate ribosyltransferase, EC 2.4.2.1
   Phosphate + Nicotinate D-ribonucleoside ⇌ Niacin + Ribose 1-phosphate  (cytosol)

6. N-Ribosylnicotinamide:orthophosphate ribosyltransferase, EC 2.4.2.1
   Phosphate + N-Ribosylnicotinamide ⇌ Nicotinamide + Ribose 1-phosphate  (cytosol)

7. Nicotinamide amidohydrolase, EC 3.5.1.19
   H2O + Nicotinamide → NH3 + Niacin  (cytosol)

8. ATP:nicotinamide-nucleotide adenylyltransferase, EC 2.7.7.1, 2.7.7.18
   ATP + Nicotinate ribonucleotide ⇌ PPi + Deamido-NAD  (cytosol)

9. Deamido-NAD+:L-glutamine amido-ligase (AMP-forming), EC 6.3.5.1
   H2O + ATP + L-Glutamine + Deamido-NAD → NAD + PPi + AMP + L-Glutamate  (cytosol)

10. Deamino-NAD+ nucleotidohydrolase, EC 3.6.1.9, 3.6.1.22
   H2O + Deamido-NAD → AMP + Nicotinate ribonucleotide  (cytosol)

11. Nicotinate D-ribonucleotide phosphohydrolase, EC 3.1.3.5
   H2O + Nicotinate ribonucleotide → Phosphate + H+ + Nicotinate D-ribonucleoside  (cytosol)

12. Nicotinamide ribonucleotide phosphohydrolase, EC 3.1.3.5
   H2O + Nicotinamide ribonucleotide → Phosphate + H+ + N-Ribosylnicotinamide  (cytosol)

13. ATP:NAD+ 2'-phosphotransferase, EC 2.7.1.23
   ATP + NAD → NADP + ADP  (cytosol)

14. 2,3-Dimethylmalate hydro-lyase, EC 4.2.1.85
   2,3-Dimethylmalate ⇌ H2O + Dimethylmaleic acid  (cytosol)

15. L-aspartate:NADP+ oxidoreductase (deaminating), EC 1.4.1.21
   NADP + L-Aspartate → NADPH + 2 H+ + Iminoaspartate  (cytosol)

16. L-aspartate:NAD+ oxidoreductase (deaminating), EC 1.4.1.21
   NAD + L-Aspartate → NADH + 2 H+ + Iminoaspartate  (cytosol)

Subsystem: Nicotinate and nicotinamide metabolism